Cornified envelope formation - Bombus pascuorum (common carder bee)
KEGG pathway bpas04382
Organism: Bombus pascuorum (common carder bee) (Eukaryotes > Animals > Insects > Hymenoptera)
Projected from a reference pathway through KEGG orthologs, so not all of it need apply to this organism.
Class: Organismal Systems > Development and regeneration

Genes
- lace (132906267): serine palmitoyltransferase 2 [K00654; EC 2.3.1.50]
- Spt-I (132909344): serine palmitoyltransferase 1 [K00654; EC 2.3.1.50]
- GlcT (132907389): ceramide glucosyltransferase isoform X1 [K00720; EC 2.4.1.80]
- 132911828: lysosomal acid glucosylceramidase-like isoform X1 [K01201; EC 3.2.1.45]
- 132911898: lysosomal acid glucosylceramidase-like [K01201; EC 3.2.1.45]
- 132913419: furin-like protease 1, isoforms 1/1-X/2 isoform X1 [K01349; EC 3.4.21.75]
- 132909506: bleomycin hydrolase-like isoform X1 [K01372; EC 3.4.22.40]
- 132910098: bleomycin hydrolase-like [K01372; EC 3.4.22.40]
- Pp2A-29B (132906708): serine/threonine-protein phosphatase 2A 65 kDa regulatory subunit A alpha isoform isoform X1 [K03456]
- tws (132911614): serine/threonine-protein phosphatase 2A 55 kDa regulatory subunit B alpha isoform isoform X1 [K04354]
- mts (132909564): serine/threonine-protein phosphatase 2A catalytic subunit alpha isoform [K04382; EC 3.1.3.16]
- Kdsr (132907940): 3-ketodihydrosphingosine reductase [K04708; EC 1.1.1.102]
- 132906214: hemocyte protein-glutamine gamma-glutamyltransferase-like [K05619; EC 2.3.2.13]
- Tg (132912590): annulin isoform X1 [K05619; EC 2.3.2.13]
- pyd (132912421): tight junction protein 1 [K05701]
- 132916086: collagen alpha-5(IV) chain [K06237]
- LanA (132916179): laminin, alpha 3/5 [K06240]
- Fatp1 (132905630): long-chain fatty acid transport protein 4 [K08745; EC 6.2.1.-]
- 132909113: elongation of very long chain fatty acids protein 4-like [K10249; EC 2.3.1.199]
- shot (132910034): dystonin [K10382]
- 132906269: serine/threonine-protein phosphatase 2A regulatory subunit B'' subunit gamma-like [K11583]
- 132909354: uncharacterized protein LOC132909354 isoform X1 [K11583]
- wdb (132912794): serine/threonine-protein phosphatase 2A 56 kDa regulatory subunit epsilon isoform-like [K11584]
- 132914022: serine/threonine-protein phosphatase 2A 56 kDa regulatory subunit gamma isoform-like isoform X1 [K11584]
- Liprin-gamma (132913772): kazrin [K28344]
